Serine biosynthesis in Leptodesmis sichuanensis A121

Genome GCF_021379005.1 (Cyanobacteriota); 3 of 4 orthologous groups present.

- SerA, Phosphoglycerate dehydrogenase (COG0111; EC 1.1.1.95): KIK02_RS14365 (WP_233748913.1, 527 aa)
  (2R)-3-phosphoglycerate + NAD(+) = 3-phosphooxypyruvate + NADH + H(+)
- SerB, Phosphoserine phosphatase (COG0560; EC 3.1.3.3): KIK02_RS05440 (WP_233747614.1, 304 aa)
  (1) O-phospho-L-serine + H2O = L-serine + phosphate. (2) O-phospho-D-serine + H2O = D-serine + phosphate
- GlyA, Glycine/serine hydroxymethyltransferase (COG0112; EC 2.1.2.1): KIK02_RS13670 (WP_273545897.1, 427 aa)
  (6R)-5,10-methylene-5,6,7,8-tetrahydrofolate + glycine + H2O = (6S)-5,6,7,8-tetrahydrofolate + L-serine
Not found in this genome: SerC (COG1932)
